Organism: Rattus norvegicus (translated from human by orthology)
Evidence: text mining, prediction, high-throughput screens or automatic expansion of pathway diagrams; not curated as such by hand

Text-mined or predicted regulation:
- Transcription factors without a cited paper, each regulates transcription of [this gene product]: A0A8I5ZMQ8, Fos, Foxa1, Gata2 [PAZAR, DoRothEA confidence D]; A6K2T4, Cebpb, Ep300, Jund [ENCODE-distal]

Target: AABR07045341.1
Identifier: A0A0G2K604